One subsystem of AGORA2 Leuconostoc citreum LBAE E16, a genome-scale metabolic model of Leuconostoc citreum LBAE E16, version 2.01: 8 reactions and 6 genes.
Reactions are grouped by the subsystem they have in other AGORA2 strains.

1. Citrate Lyase, EC 4.1.3.6
   Citrate -> Acetate + Oxaloacetate  (cytoplasm)
   Genes: LEUCOE16_RS06245 or LEUCOE16_RS06240 or LEUCOE16_RS06250
   Rhea 10763; KEGG R00362; MetaNetX MNXR96731

2. fumarate reductase, EC 1.3.99.1
   Fumarate + Menaquinol 8 -> Menaquinone 8 + Succinate  (cytoplasm)
   Genes: unknown genes and LEUCOE16_RS06760 and unknown gene
   MetaNetX MNXR26704

3. succinate dehydrogenase, EC 1.3.5.2
   FAD + Succinate <-> FADH2 + Fumarate  (cytoplasm)
   Genes: LEUCOE16_RS06760
   MetaNetX MNXR82874

4. fumarate reductase, EC 1.3.99.1
   2-Demethylmenaquinol 8 + Fumarate -> 2-Demethylmenaquinone 8 + Succinate  (cytoplasm)
   Genes: unknown genes and LEUCOE16_RS06760 and unknown genes
   MetaNetX MNXR69006

5. succinate dehydrogenase (irreversible), EC 1.3.5.2
   Ubiquinone-8 + Succinate -> Fumarate + Ubiquinol-8  (cytoplasm)
   Genes: LEUCOE16_RS06760 and unknown genes
   MetaNetX MNXR69008

6. fumarate reductase, EC 1.3.99.1
   Fumarate + Ubiquinol-8 -> Ubiquinone-8 + Succinate  (cytoplasm)

7. Fumarase, EC 4.2.1.2
   Fumarate + H2O <-> L-malate  (cytoplasm)
   Genes: LEUCOE16_RS06765
   Rhea 12463; KEGG R01082; MetaNetX MNXR99705

8. malic enzyme (NAD), EC 1.1.1.38
   L-malate + NAD+ -> CO2 + NADH + Pyruvate  (cytoplasm)
   Genes: LEUCOE16_RS01365
   MetaNetX MNXR3470

Genes: LEUCOE16_RS06245, LEUCOE16_RS06240, LEUCOE16_RS06250, LEUCOE16_RS06760, LEUCOE16_RS06765, LEUCOE16_RS01365

Subsystem: Citric acid cycle